Hydrogen sulfide biosynthesis in Salmonella bongori serovar 66:z41:- str. SA19983605

Class: Sulfur metabolism. Proteins placed by automatic annotation (unreviewed entries).

Sub-pathway: sulfite from sulfate
Step 1 of 3: sulfate adenylyltransferase (EC 2.7.7.4). Genes: cysD (LFZ56_04730, A0A248K5T8), cysN (LFZ56_04735, A0A248K775)
  sulfate + ATP + H(+) = adenosine 5'-phosphosulfate + diphosphate [RHEA:18133]
Step 2 of 3: adenylyl-sulfate kinase (EC 2.7.1.25). Genes: cysC (LFZ56_04740, A0A248K5Q7)
  adenosine 5'-phosphosulfate + ATP = 3'-phosphoadenylyl sulfate + ADP + H(+) [RHEA:24152]
Step 3 of 3: phosphoadenylyl-sulfate reductase (thioredoxin) (EC 1.8.4.8). Genes: cysH (LFZ56_04675, A0A248K5S5)
  [thioredoxin]-disulfide + sulfite + adenosine 3',5'-bisphosphate + 2 H(+) = [thioredoxin]-dithiol + 3'-phosphoadenylyl sulfate [RHEA:11724]

Sub-pathway: hydrogen sulfide from sulfite (NADPH route)
Step 1 of 1: assimilatory sulfite reductase (NADPH) (EC 1.8.1.2). Genes: cysJ (LFZ56_04660, A0A248K616), cysI (LFZ56_04665, A0A248K6F0)
  hydrogen sulfide + 3 NADP(+) + 3 H2O = sulfite + 3 NADPH + 4 H(+) [RHEA:13801]
